A KEGG organism pathway
Organism: Monosiga brevicollis (Eukaryotes > Protists > other Opisthokonta > Choanoflagellates)
Projected from a reference pathway through KEGG orthologs, so not all of it need apply to this organism.

Reaction sequence 1:
Step 1: Pyruvate + Thiamin diphosphate => 2-(alpha-Hydroxyethyl)thiamine diphosphate. Pyruvate + Thiamin diphosphate <=> 2-(alpha-Hydroxyethyl)thiamine diphosphate + CO2 (R00014, EC 1.2.4.1). Catalysed by pyruvate dehydrogenase E1 component subunit alpha: MONBRDRAFT_32589; pyruvate dehydrogenase E1 component subunit beta: MONBRDRAFT_12039.
Step 2: 2-(alpha-Hydroxyethyl)thiamine diphosphate + Enzyme N6-(lipoyl)lysine <=> [Dihydrolipoyllysine-residue acetyltransferase] S-acetyldihydrolipoyllysine + Thiamin diphosphate (R03270, EC 1.2.4.1). Catalysed by pyruvate dehydrogenase E1 component subunit alpha: MONBRDRAFT_32589; pyruvate dehydrogenase E1 component subunit beta: MONBRDRAFT_12039.
Step 3: [Dihydrolipoyllysine-residue acetyltransferase] S-acetyldihydrolipoyllysine => Acetyl-CoA + Enzyme N6-(dihydrolipoyl)lysine. Acetyl-CoA + Enzyme N6-(dihydrolipoyl)lysine <=> CoA + [Dihydrolipoyllysine-residue acetyltransferase] S-acetyldihydrolipoyllysine (R02569, EC 2.3.1.12). Catalysed by pyruvate dehydrogenase E2 component (dihydrolipoyllysine-residue acetyltransferase): MONBRDRAFT_37222.
Alternative to steps 1-3: Pyruvate => Acetyl-CoA. Pyruvate + CoA + NAD+ <=> Acetyl-CoA + CO2 + NADH + H+ (R00209, EC 1.2.1.104). Catalysed by pyruvate dehydrogenase E1 component subunit alpha: MONBRDRAFT_32589; pyruvate dehydrogenase E1 component subunit beta: MONBRDRAFT_12039; dihydrolipoyl dehydrogenase: MONBRDRAFT_38992; pyruvate dehydrogenase E2 component (dihydrolipoyllysine-residue acetyltransferase): MONBRDRAFT_37222.
Step 4: Enzyme N6-(dihydrolipoyl)lysine <=> Enzyme N6-(lipoyl)lysine. Enzyme N6-(dihydrolipoyl)lysine + NAD+ <=> Enzyme N6-(lipoyl)lysine + NADH + H+ (R07618, EC 1.8.1.4). Catalysed by dihydrolipoyl dehydrogenase: MONBRDRAFT_38992.

Reaction sequence 2 (genes listed for only part of it):
Step 1: Glycine + Lipoylprotein <=> [Protein]-S8-aminomethyldihydrolipoyllysine + CO2 (R03425, EC 1.4.4.2). Catalysed by glycine cleavage system P protein (glycine dehydrogenase): MONBRDRAFT_38751.
Step 2: [Protein]-S8-aminomethyldihydrolipoyllysine + Tetrahydrofolate <=> Dihydrolipoylprotein + 5,10-Methylenetetrahydrofolate + Ammonia. Reaction R04125. No gene is listed for this step.
Step 3: Dihydrolipoylprotein <=> Lipoylprotein. Dihydrolipoylprotein + NAD+ <=> Lipoylprotein + NADH + H+ (R03815, EC 1.8.1.4). Catalysed by dihydrolipoyl dehydrogenase: MONBRDRAFT_38992.
Step 4: From the substrate of step 2: Glycine + Tetrahydrofolate => Ammonia + 5,10-Methylenetetrahydrofolate. Glycine + Tetrahydrofolate + NAD+ <=> 5,10-Methylenetetrahydrofolate + Ammonia + CO2 + NADH + H+ (R01221, EC 1.4.1.27). Catalysed by glycine cleavage system P protein (glycine dehydrogenase): MONBRDRAFT_38751; dihydrolipoyl dehydrogenase: MONBRDRAFT_38992; glycine cleavage system H protein: MONBRDRAFT_38480.

Reaction sequence 3 (genes listed for only part of it):
Step 1: Octanoyl-[acp] => [Lipoyl-carrier protein E2]-N6-octanoyl-L-lysine. Reaction R12427. No gene is listed for this step.
Step 2: [Lipoyl-carrier protein E2]-N6-octanoyl-L-lysine => Enzyme N6-(dihydrolipoyl)lysine. [Lipoyl-carrier protein E2]-N6-octanoyl-L-lysine + [Fe-S] cluster scaffold protein carrying a [4Fe-4S]2+ cluster + 2 S-Adenosyl-L-methionine + 2 Reduced [2Fe-2S] ferredoxin + 8 H+ <=> Enzyme N6-(dihydrolipoyl)lysine + [Fe-S] cluster scaffold protein + 2 Hydrogen sulfide + 4 Fe2+ + 2 L-Methionine + 2 5'-Deoxyadenosine + 2 Oxidized [2Fe-2S] ferredoxin (R12423, EC 2.8.1.8). Catalysed by lipoyl synthase: MONBRDRAFT_34270.
Step 3: From the substrate of step 1: Octanoyl-[acp] => [Glycine cleavage system H]-N6-octanoyl-L-lysine. Reaction R12428. No gene is listed for this step.
Step 4: [Glycine cleavage system H]-N6-octanoyl-L-lysine => Dihydrolipoylprotein. [Glycine cleavage system H]-N6-octanoyl-L-lysine + [Fe-S] cluster scaffold protein carrying a [4Fe-4S]2+ cluster + 2 S-Adenosyl-L-methionine + 2 Reduced [2Fe-2S] ferredoxin + 8 H+ <=> Dihydrolipoylprotein + [Fe-S] cluster scaffold protein + 2 Hydrogen sulfide + 4 Fe2+ + 2 L-Methionine + 2 5'-Deoxyadenosine + 2 Oxidized [2Fe-2S] ferredoxin (R12424, EC 2.8.1.8). Catalysed by lipoyl synthase: MONBRDRAFT_34270.

Further reactions:
Links Enzyme N6-(dihydrolipoyl)lysine + 2-Methylpropanoyl-CoA and [Dihydrolipoyllysine-residue (2-methylpropanoyl)transferase] S-(2-methylpropanoyl)dihydrolipoyllysine. 2-Methylpropanoyl-CoA + Enzyme N6-(dihydrolipoyl)lysine <=> CoA + [Dihydrolipoyllysine-residue (2-methylpropanoyl)transferase] S-(2-methylpropanoyl)dihydrolipoyllysine (R02662, EC 2.3.1.168). Catalysed by 2-oxoisovalerate dehydrogenase E2 component (dihydrolipoyl transacylase): MONBRDRAFT_12373.
Links Enzyme N6-(dihydrolipoyl)lysine + (S)-2-Methylbutanoyl-CoA and [Dihydrolipoyllysine-residue (2-methylpropanoyl)transferase] S-(2-methylbutanoyl)dihydrolipoyllysine. (S)-2-Methylbutanoyl-CoA + Enzyme N6-(dihydrolipoyl)lysine <=> CoA + [Dihydrolipoyllysine-residue (2-methylpropanoyl)transferase] S-(2-methylbutanoyl)dihydrolipoyllysine (R03174, EC 2.3.1.168). Catalysed by 2-oxoisovalerate dehydrogenase E2 component (dihydrolipoyl transacylase): MONBRDRAFT_12373.
Links Enzyme N6-(dihydrolipoyl)lysine + 3-Methylbutanoyl-CoA and [Dihydrolipoyllysine-residue (2-methylpropanoyl)transferase] S-(3-methylbutanoyl)dihydrolipoyllysine. 3-Methylbutanoyl-CoA + Enzyme N6-(dihydrolipoyl)lysine <=> CoA + [Dihydrolipoyllysine-residue (2-methylpropanoyl)transferase] S-(3-methylbutanoyl)dihydrolipoyllysine (R04097, EC 2.3.1.168). Catalysed by 2-oxoisovalerate dehydrogenase E2 component (dihydrolipoyl transacylase): MONBRDRAFT_12373.
2-Oxoglutarate + Thiamin diphosphate => 3-Carboxy-1-hydroxypropyl-ThPP. 2-Oxoglutarate + Thiamin diphosphate <=> 3-Carboxy-1-hydroxypropyl-ThPP + CO2 (R00621, EC 1.2.4.2). Catalysed by 2-oxoglutarate dehydrogenase E1 component: MONBRDRAFT_39301.
3-Carboxy-1-hydroxypropyl-ThPP + Enzyme N6-(lipoyl)lysine <=> [Dihydrolipoyllysine-residue succinyltransferase] S-succinyldihydrolipoyllysine + Thiamin diphosphate (R03316, EC 1.2.4.2). Catalysed by 2-oxoglutarate dehydrogenase E1 component: MONBRDRAFT_39301.
Links Thiamin diphosphate + 3-Methyl-2-oxobutanoic acid and 2-Methyl-1-hydroxypropyl-ThPP. 3-Methyl-2-oxobutanoic acid + Thiamin diphosphate <=> 2-Methyl-1-hydroxypropyl-ThPP + CO2 (R07599, EC 1.2.4.4). Catalysed by 2-oxoisovalerate dehydrogenase E1 component subunit alpha: MONBRDRAFT_38974; 2-oxoisovalerate dehydrogenase E1 component subunit beta: MONBRDRAFT_22737.
Links 2-Methyl-1-hydroxypropyl-ThPP + Enzyme N6-(lipoyl)lysine and Thiamin diphosphate + [Dihydrolipoyllysine-residue (2-methylpropanoyl)transferase] S-(2-methylpropanoyl)dihydrolipoyllysine. 2-Methyl-1-hydroxypropyl-ThPP + Enzyme N6-(lipoyl)lysine <=> [Dihydrolipoyllysine-residue (2-methylpropanoyl)transferase] S-(2-methylpropanoyl)dihydrolipoyllysine + Thiamin diphosphate (R07600, EC 1.2.4.4). Catalysed by 2-oxoisovalerate dehydrogenase E1 component subunit alpha: MONBRDRAFT_38974; 2-oxoisovalerate dehydrogenase E1 component subunit beta: MONBRDRAFT_22737.
Links Thiamin diphosphate + 4-Methyl-2-oxopentanoate and 3-Methyl-1-hydroxybutyl-ThPP. 4-Methyl-2-oxopentanoate + Thiamin diphosphate <=> 3-Methyl-1-hydroxybutyl-ThPP + CO2 (R07601, EC 1.2.4.4). Catalysed by 2-oxoisovalerate dehydrogenase E1 component subunit alpha: MONBRDRAFT_38974; 2-oxoisovalerate dehydrogenase E1 component subunit beta: MONBRDRAFT_22737.
Links 3-Methyl-1-hydroxybutyl-ThPP + Enzyme N6-(lipoyl)lysine and Thiamin diphosphate + [Dihydrolipoyllysine-residue (2-methylpropanoyl)transferase] S-(3-methylbutanoyl)dihydrolipoyllysine. 3-Methyl-1-hydroxybutyl-ThPP + Enzyme N6-(lipoyl)lysine <=> [Dihydrolipoyllysine-residue (2-methylpropanoyl)transferase] S-(3-methylbutanoyl)dihydrolipoyllysine + Thiamin diphosphate (R07602, EC 1.2.4.4). Catalysed by 2-oxoisovalerate dehydrogenase E1 component subunit alpha: MONBRDRAFT_38974; 2-oxoisovalerate dehydrogenase E1 component subunit beta: MONBRDRAFT_22737.
Links Thiamin diphosphate + (S)-3-Methyl-2-oxopentanoic acid and 2-Methyl-1-hydroxybutyl-ThPP. (S)-3-Methyl-2-oxopentanoic acid + Thiamin diphosphate <=> 2-Methyl-1-hydroxybutyl-ThPP + CO2 (R07603, EC 1.2.4.4). Catalysed by 2-oxoisovalerate dehydrogenase E1 component subunit alpha: MONBRDRAFT_38974; 2-oxoisovalerate dehydrogenase E1 component subunit beta: MONBRDRAFT_22737.
Links 2-Methyl-1-hydroxybutyl-ThPP + Enzyme N6-(lipoyl)lysine and Thiamin diphosphate + [Dihydrolipoyllysine-residue (2-methylpropanoyl)transferase] S-(2-methylbutanoyl)dihydrolipoyllysine. 2-Methyl-1-hydroxybutyl-ThPP + Enzyme N6-(lipoyl)lysine <=> [Dihydrolipoyllysine-residue (2-methylpropanoyl)transferase] S-(2-methylbutanoyl)dihydrolipoyllysine + Thiamin diphosphate (R07604, EC 1.2.4.4). Catalysed by 2-oxoisovalerate dehydrogenase E1 component subunit alpha: MONBRDRAFT_38974; 2-oxoisovalerate dehydrogenase E1 component subunit beta: MONBRDRAFT_22737.
[Dihydrolipoyllysine-residue succinyltransferase] S-glutaryldihydrolipoyllysine => Enzyme N6-(dihydrolipoyl)lysine + Glutaryl-CoA. Glutaryl-CoA + Enzyme N6-(dihydrolipoyl)lysine <=> CoA + [Dihydrolipoyllysine-residue succinyltransferase] S-glutaryldihydrolipoyllysine (R02571, EC 2.3.1.61). Catalysed by 2-oxoglutarate dehydrogenase E2 component (dihydrolipoamide succinyltransferase): MONBRDRAFT_21129.
[Dihydrolipoyllysine-residue succinyltransferase] S-succinyldihydrolipoyllysine => Succinyl-CoA + Enzyme N6-(dihydrolipoyl)lysine. Succinyl-CoA + Enzyme N6-(dihydrolipoyl)lysine <=> CoA + [Dihydrolipoyllysine-residue succinyltransferase] S-succinyldihydrolipoyllysine (R02570, EC 2.3.1.61). Catalysed by 2-oxoglutarate dehydrogenase E2 component (dihydrolipoamide succinyltransferase): MONBRDRAFT_21129.

The pathway described above: Lipoic acid metabolism - Monosiga brevicollis
KEGG pathway mbr00785
Class: Metabolism > Metabolism of cofactors and vitamins

Modules complete in this genome:
Pyruvate oxidation, pyruvate => acetyl-CoA (M00307)
